One subsystem of Gut microbiome atlas model msp_1152, a genome-scale metabolic model of unclassified Sutterellaceae (metagenomic species pangenome msp_1152): 6 reactions.
The model file names no subsystems; reactions are grouped by the subsystem or pathway that their identifiers have in BiGG, VMH, KEGG or MetaCyc, so a group may be only a fragment of its pathway.

1. Carbonic acid hydro-lyase, EC 4.2.1.1
   H+ + H2CO3 <=> H2O + CO2  (cytosol)

2. Nitrile aminohydrolase, EC 3.5.5.1, 3.5.5.2, 3.5.5.5, 3.5.5.7
   2 H2O + R-CN <=> NH3 + Carboxylic acid  (cytosol)

3. ATP:carbamate phosphotransferase, EC 2.7.2.2
   ADP + Carbamoylphosphate => ATP + H+ + Carbamate  (cytosol)

4. ammonia:ferricytochrome-c oxidoreductase, EC 1.7.2.2
   2 H2O + NH3 + 6 Cytochrome c3+ => 8 H+ + Nitrite + 6 Cytochrome c2+  (cytosol)

5. reduced ferredoxin:dinitrogen oxidoreductase (ATP-hydrolysing), EC 1.18.6.1
   16 H2O + 16 ATP + N2 + 8 Reducedferredoxin <=> 16 ADP + 16 Phosphate + 2 NH3 + 6 H+ + 8 Oxidizedferredoxin + H2  (cytosol)

6. ethylnitronate:oxygen 2-oxidoreductase (nitrite-forming), EC 1.13.12.16
   O2 + FMNH2 + Ethylnitronate => H2O + FMN + Acetaldehyde + Nitrite  (cytosol)

Subsystem: Nitrogen metabolism